Organism: Salegentibacter salegens. Proteins placed by automatic annotation (unreviewed entries).

Member: apolipoprotein N-acyltransferase (EC 2.3.1.269). Genes: lnt (SAMN05878281_3098, A0A1M7NF64)
  N-terminal S-1,2-diacyl-sn-glyceryl-L-cysteinyl-[lipoprotein] + a glycerophospholipid = N-acyl-S-1,2-diacyl-sn-glyceryl-L-cysteinyl-[lipoprotein] + a 2-acyl-sn-glycero-3-phospholipid + H(+) [RHEA:48228]

Pathway: lipoprotein biosynthesis (N-acyl transfer) (protein modification) in Salegentibacter salegens.
